Lelliottia_amnigena_S3_bc3__testmultiplegenomes_RAST_fbamodel_SEED_model (TheMEMOLab/SalmonMicrobialGenomeAtlas_SMGA): Starch and sucrose metabolism
Organism: Lelliottia amnigena
14 reactions and 21 genes.
The model file names no subsystems; reactions are grouped by the subsystem or pathway that their identifiers have in BiGG, VMH, KEGG or MetaCyc, so a group may be only a fragment of its pathway.

1. ATP alpha D glucose 1 phosphate adenylyltransferase, EC 2.7.7.27
   ATP + Glucose-1-phosphate => PPi + ADPglucose  (cytosol_0)
   Genes: Lelliottia_amnigena_S3_bc3__testmultiplegenomes.RAST.CDS.2167 or Lelliottia_amnigena_S3_bc3__testmultiplegenomes.RAST.CDS.2168

2. Trehalose-6-phosphate phosphohydrolase, EC 3.1.3.12
   H2O + Trehalose 6-phosphate => Phosphate + TRHL  (cytosol_0)
   Genes: Lelliottia_amnigena_S3_bc3__testmultiplegenomes.RAST.CDS.577

3. alpha,alpha-Trehalose glucohydrolase, EC 3.2.1.28
   H2O + TRHL <=> 2 D-Glucose  (cytosol_0)
   Genes: Lelliottia_amnigena_S3_bc3__testmultiplegenomes.RAST.CDS.2246 or (Lelliottia_amnigena_S3_bc3__testmultiplegenomes.RAST.CDS.442 or Lelliottia_amnigena_S3_bc3__testmultiplegenomes.RAST.CDS.441 or Lelliottia_amnigena_S3_bc3__testmultiplegenomes.RAST.CDS.2246)

4. Amylomaltase (maltotetraose), EC 2.4.1.25, 2.4.1.8, 3.2.1.20
   Maltose + Maltotetraose <=> D-Glucose + Maltopentaose  (cytosol_0)
   Genes: Lelliottia_amnigena_S3_bc3__testmultiplegenomes.RAST.CDS.2155 or Lelliottia_amnigena_S3_bc3__testmultiplegenomes.RAST.CDS.2156

5. Maltose phosphate 1 beta D glucosyltransferase, EC 2.4.1.8
   Phosphate + Maltose <=> D-Glucose + beta-D-Glucose 1-phosphate  (cytosol_0)
   Genes: Lelliottia_amnigena_S3_bc3__testmultiplegenomes.RAST.CDS.2165

6. Amylomaltase (maltopentaose), EC 2.4.1.25, 2.4.1.8, 3.2.1.20
   Maltose + Maltopentaose <=> D-Glucose + Maltohexaose  (cytosol_0)
   Genes: Lelliottia_amnigena_S3_bc3__testmultiplegenomes.RAST.CDS.2156 or Lelliottia_amnigena_S3_bc3__testmultiplegenomes.RAST.CDS.2155

7. alpha,alpha-Trehalose-6-phosphate phosphoglucohydrolase, EC 3.2.1.122, 3.2.1.93
   H2O + Trehalose 6-phosphate <=> D-Glucose + D-glucose-6-phosphate  (cytosol_0)
   Genes: Lelliottia_amnigena_S3_bc3__testmultiplegenomes.RAST.CDS.3018

8. Amylomaltase (maltotriose), EC 2.4.1.25, 2.4.1.8, 3.2.1.20
   Maltose + Amylotriose <=> D-Glucose + Maltotetraose  (cytosol_0)
   Genes: Lelliottia_amnigena_S3_bc3__testmultiplegenomes.RAST.CDS.2156 or Lelliottia_amnigena_S3_bc3__testmultiplegenomes.RAST.CDS.2155

9. Maltodextrin glucosidase (maltotriose), EC 2.4.1.8, 3.2.1.20
   H2O + Amylotriose <=> D-Glucose + Maltose  (cytosol_0)
   Genes: Lelliottia_amnigena_S3_bc3__testmultiplegenomes.RAST.CDS.3458

10. maltose glucohydrolase, EC 3.2.1.20
   H2O + Maltose => 2 D-Glucose  (cytosol_0)
   Genes: Lelliottia_amnigena_S3_bc3__testmultiplegenomes.RAST.CDS.3458 or (Lelliottia_amnigena_S3_bc3__testmultiplegenomes.RAST.CDS.3925 or Lelliottia_amnigena_S3_bc3__testmultiplegenomes.RAST.CDS.3926)

11. Sucrose 6-phosphate fructohydrolase, EC 3.2.1.26
   H2O + 6-Phosphosucrose <=> D-glucose-6-phosphate + D-Fructose  (cytosol_0)
   Genes: Lelliottia_amnigena_S3_bc3__testmultiplegenomes.RAST.CDS.46 or Lelliottia_amnigena_S3_bc3__testmultiplegenomes.RAST.CDS.47

12. beta-D-Glucose 1-phosphate 1,6-phosphomutase, EC 5.4.2.6
   beta-D-Glucose 6-phosphate => beta-D-Glucose 1-phosphate  (cytosol_0)
   Genes: Lelliottia_amnigena_S3_bc3__testmultiplegenomes.RAST.CDS.225

13. Maltose-6'-phosphate 6-phosphoglucohydrolase, EC 3.2.1.122
   H2O + maltose-6-phosphate => D-Glucose + D-glucose-6-phosphate  (cytosol_0)
   Genes: Lelliottia_amnigena_S3_bc3__testmultiplegenomes.RAST.CDS.1214 or Lelliottia_amnigena_S3_bc3__testmultiplegenomes.RAST.CDS.2555

14. cellobiose glucohydrolase, EC 3.2.1.21, 3.2.1.74
   H2O + CELB => 2 D-Glucose  (cytosol_0)
   Genes: (Lelliottia_amnigena_S3_bc3__testmultiplegenomes.RAST.CDS.915 or Lelliottia_amnigena_S3_bc3__testmultiplegenomes.RAST.CDS.914) or Lelliottia_amnigena_S3_bc3__testmultiplegenomes.RAST.CDS.1561